CMP-3-deoxy-D-manno-octulosonate biosynthesis in Pseudidiomarina atlantica

Class: Nucleotide-sugar biosynthesis. Proteins placed by automatic annotation (unreviewed entries).

Sub-pathway: CMP-3-deoxy-D-manno-octulosonate from 3-deoxy-D-manno-octulosonate and CTP
Step 1 of 1: 3-deoxy-manno-octulosonate cytidylyltransferase (EC 2.7.7.38). Genes: kdsB (IDAT_02685, A0A094IQN5)
  3-deoxy-alpha-D-manno-oct-2-ulosonate + CTP = CMP-3-deoxy-beta-D-manno-octulosonate + diphosphate [RHEA:23448]
